2-deoxy-D-ribose 1-phosphate degradation in Tilletiopsis washingtonensis

Class: Carbohydrate degradation. Proteins placed by automatic annotation (unreviewed entries).

Sub-pathway: D-glyceraldehyde 3-phosphate and acetaldehyde from 2-deoxy-alpha-D-ribose 1-phosphate
Step 2 of 2: deoxyribose-phosphate aldolase (EC 4.1.2.4). Genes: FA09DRAFT_327991 (A0A316ZJV0)
  2-deoxy-D-ribose 5-phosphate = D-glyceraldehyde 3-phosphate + acetaldehyde [RHEA:12821]
